Set: KEGG_PROTEIN_MPV17
Species: Populus trichocarpa
Database: PlantGSEA
Description: protein Mpv17

Genes (3):
Potri.006G032500, Potri.001G296400, Potri.009G090600
